Monobactam biosynthesis - Aeromonas dhakensis
KEGG pathway adh00261
Organism: Aeromonas dhakensis (Prokaryotes > Bacteria > other Gammaproteobacteria > Aeromonas)
Projected from a reference pathway through KEGG orthologs, so not all of it need apply to this organism.
Class: Metabolism > Biosynthesis of other secondary metabolites

[Reactions]
L-Aspartate => 4-Phospho-L-aspartate. ATP + L-Aspartate <=> ADP + 4-Phospho-L-aspartate (R00480, EC 2.7.2.4). Catalysed by aspartate kinase: CK627_00785, CK627_13200; bifunctional aspartokinase / homoserine dehydrogenase 1: CK627_10690; bifunctional aspartokinase / homoserine dehydrogenase 2: CK627_06750.
Sulfate => Adenylyl sulfate. ATP + Sulfate <=> Diphosphate + Adenylyl sulfate (R00529, EC 2.7.7.4). Catalysed by sulfate adenylyltransferase subunit 1: CK627_22275; sulfate adenylyltransferase subunit 2: CK627_22280.
Pyruvate + L-Aspartate 4-semialdehyde => (2S,4S)-4-Hydroxy-2,3,4,5-tetrahydrodipicolinate. L-Aspartate 4-semialdehyde + Pyruvate <=> (2S,4S)-4-Hydroxy-2,3,4,5-tetrahydrodipicolinate + H2O (R10147, EC 4.3.3.7). Catalysed by 4-hydroxy-tetrahydrodipicolinate synthase: CK627_01240, CK627_21735.
(2S,4S)-4-Hydroxy-2,3,4,5-tetrahydrodipicolinate => 2,3,4,5-Tetrahydrodipicolinate. 2,3,4,5-Tetrahydrodipicolinate + NAD+ + H2O <=> (2S,4S)-4-Hydroxy-2,3,4,5-tetrahydrodipicolinate + NADH + H+ (R04198, EC 1.17.1.8). Catalysed by 4-hydroxy-tetrahydrodipicolinate reductase: CK627_12180.
(2S,4S)-4-Hydroxy-2,3,4,5-tetrahydrodipicolinate => 2,3,4,5-Tetrahydrodipicolinate. 2,3,4,5-Tetrahydrodipicolinate + NADP+ + H2O <=> (2S,4S)-4-Hydroxy-2,3,4,5-tetrahydrodipicolinate + NADPH + H+ (R04199, EC 1.17.1.8). Catalysed by 4-hydroxy-tetrahydrodipicolinate reductase: CK627_12180.

[Other genes on the map]
CK627_12425: aspartate-semialdehyde dehydrogenase [K00133; EC 1.2.1.11]
asd (CK627_16325): aspartate-semialdehyde dehydrogenase [K00133; EC 1.2.1.11]
